# O-Antigen nucleotide sugar biosynthesis - Paraneptunicella aestuarii
KEGG pathway paew00541
Organism: Paraneptunicella aestuarii (Prokaryotes > Bacteria > other Gammaproteobacteria > Paraneptunicella)
Projected from a reference pathway through KEGG orthologs, so not all of it need apply to this organism.
Class: Metabolism > Glycan biosynthesis and metabolism

The O-antigen is a repetitive glycan polymer with a repeat unit of two to six sugar residues, and comprises the outermost and immunogenic domain of the lipopolysaccharide (map00540). Most of the sugar residues are derived from nucleotide sugars and the genes for their biosynthesis seem to be well conserved among Gram-negative bacterial species. They include UDP-sugars synthesized from Glc-1P via UDP-Glc or from GlcNAc-1P via UDP-GlcNAc, GDP-sugars synthesized from Fru-6P via GDP-Man, and dTDP-sugars and CDP-sugars synthesized from Glc-1P via dTDP-Glc and CDP-Glc, respectively. CMP-sugars are also synthesized from UDP-GlcNAc. The O-antigen nucleotide sugar biosynthesis genes often form gene clusters with glycosyltransferase genes and other processing genes such as for translocation and polymerization.

## UDP-ManNAcA biosynthesis, UDP-GlcNAc => UDP-ManNAcA (module M01014, complete in this genome)
(1) UDP-N-acetyl-alpha-D-glucosamine <=> UDP-N-acetyl-D-mannosamine (R00420, EC 5.1.3.14). Catalysed by UDP-N-acetylglucosamine 2-epimerase (non-hydrolysing): wecB (KIH87_04570).
(2) UDP-N-acetyl-D-mannosamine => UDP-N-acetyl-D-mannosaminouronate. UDP-N-acetyl-D-mannosamine + 2 NAD+ + H2O <=> UDP-N-acetyl-D-mannosaminouronate + 2 NADH + 2 H+ (R03317, EC 1.1.1.336). Catalysed by UDP-N-acetyl-D-mannosaminuronic acid dehydrogenase: wecC (KIH87_04575).

## ADP-LDmanHep biosynthesis, sedoheptulose-7P => ADP-LDmanHep (module M00064, partly present)
(1) Sedoheptulose 7-phosphate <=> D-glycero-beta-D-manno-Heptose 7-phosphate (R05645, EC 5.3.1.28). Catalysed by D-sedoheptulose 7-phosphate isomerase: KIH87_03905, KIH87_17365.
(2) D-glycero-beta-D-manno-Heptose 7-phosphate => D-glycero-beta-D-manno-Heptose 1,7-bisphosphate. ATP + D-glycero-beta-D-manno-Heptose 7-phosphate <=> ADP + D-glycero-beta-D-manno-Heptose 1,7-bisphosphate (R05646, EC 2.7.1.167). Catalysed by D-beta-D-heptose 7-phosphate kinase / D-beta-D-heptose 1-phosphate adenosyltransferase: hldE (KIH87_13205).
(3) D-glycero-beta-D-manno-Heptose 1,7-bisphosphate => D-glycero-beta-D-manno-Heptose 1-phosphate. D-glycero-beta-D-manno-Heptose 1,7-bisphosphate + H2O <=> D-glycero-beta-D-manno-Heptose 1-phosphate + Orthophosphate (R05647, EC 3.1.3.82). Catalysed by D-glycero-D-manno-heptose 1,7-bisphosphate phosphatase: gmhB (KIH87_08000).
(4) D-glycero-beta-D-manno-Heptose 1-phosphate => ADP-D-glycero-beta-D-manno-heptose. ATP + D-glycero-beta-D-manno-Heptose 1-phosphate <=> Diphosphate + ADP-D-glycero-beta-D-manno-heptose (R05644, EC 2.7.7.70). Catalysed by D-beta-D-heptose 7-phosphate kinase / D-beta-D-heptose 1-phosphate adenosyltransferase: hldE.
(5) ADP-D-glycero-beta-D-manno-heptose => ADP-L-glycero-beta-D-manno-heptose. Reaction R05176. No gene is listed for this step.

## UDP-ManNAc3NAcA biosynthesis, UDP-GlcNAc => UDP-ManNAc3NAcA (module M01035, partly present)
(1) UDP-N-acetyl-alpha-D-glucosamine => UDP-N-acetyl-2-amino-2-deoxy-D-glucuronate. UDP-N-acetyl-alpha-D-glucosamine + 2 NAD+ + H2O <=> UDP-N-acetyl-2-amino-2-deoxy-D-glucuronate + 2 NADH + 2 H+ (R00421, EC 1.1.1.136). Catalysed by UDP-N-acetyl-D-glucosamine/UDP-N-acetyl-D-galactosamine dehydrogenase: KIH87_04750.
(2) UDP-N-acetyl-2-amino-2-deoxy-D-glucuronate => UDP-2-acetamido-2-deoxy-alpha-D-ribo-hex-3-uluronate. UDP-N-acetyl-2-amino-2-deoxy-D-glucuronate + NAD+ <=> UDP-2-acetamido-2-deoxy-alpha-D-ribo-hex-3-uluronate + NADH + H+ (R10140, EC 1.1.1.335). Catalysed by UDP-N-acetyl-2-amino-2-deoxyglucuronate dehydrogenase: KIH87_04760.
(3) UDP-2-acetamido-2-deoxy-alpha-D-ribo-hex-3-uluronate => UDP-2-acetamido-3-amino-2,3-dideoxy-alpha-D-glucuronate. UDP-2-acetamido-2-deoxy-alpha-D-ribo-hex-3-uluronate + L-Glutamate <=> UDP-2-acetamido-3-amino-2,3-dideoxy-alpha-D-glucuronate + 2-Oxoglutarate (R10141, EC 2.6.1.98). Catalysed by UDP-2-acetamido-2-deoxy-ribo-hexuluronate aminotransferase: KIH87_04635.
(4) UDP-2-acetamido-3-amino-2,3-dideoxy-alpha-D-glucuronate => UDP-2,3-diacetamido-2,3-dideoxy-alpha-D-glucuronate. Acetyl-CoA + UDP-2-acetamido-3-amino-2,3-dideoxy-alpha-D-glucuronate <=> CoA + UDP-2,3-diacetamido-2,3-dideoxy-alpha-D-glucuronate (R10100, EC 2.3.1.201). Catalysed by UDP-2-acetamido-3-amino-2,3-dideoxy-glucuronate N-acetyltransferase: KIH87_04630.
(5) UDP-2,3-diacetamido-2,3-dideoxy-alpha-D-glucuronate => UDP-2,3-diacetamido-2,3-dideoxy-alpha-D-mannuronate. Reaction R09600. No gene is listed for this step.

## CMP-KDO biosynthesis, ribulose-5P => CMP-KDO (module M00063, partly present)
(1) D-Ribulose 5-phosphate <=> D-Arabinose 5-phosphate. D-Arabinose 5-phosphate <=> D-Ribulose 5-phosphate (R01530, EC 5.3.1.13). Catalysed by arabinose-5-phosphate isomerase: KIH87_17605.
(2) D-Arabinose 5-phosphate => 3-Deoxy-D-manno-octulosonate 8-phosphate. 3-Deoxy-D-manno-octulosonate 8-phosphate + Orthophosphate <=> Phosphoenolpyruvate + D-Arabinose 5-phosphate + H2O (R03254, EC 2.5.1.55). Catalysed by 2-dehydro-3-deoxyphosphooctonate aldolase (KDO 8-P synthase): kdsA (KIH87_07575).
(3) 3-Deoxy-D-manno-octulosonate 8-phosphate => 3-Deoxy-D-manno-octulosonate. Reaction R03350. No gene is listed for this step.
(4) 3-Deoxy-D-manno-octulosonate => CMP-3-deoxy-D-manno-octulosonate. CTP + 3-Deoxy-D-manno-octulosonate <=> Diphosphate + CMP-3-deoxy-D-manno-octulosonate (R03351, EC 2.7.7.38). Catalysed by 3-deoxy-manno-octulosonate cytidylyltransferase (CMP-KDO synthetase): KIH87_18305.

## GDP-DDmanHep biosynthesis, sedoheptulose-7P => GDP-DDmanHep (module M01028, partly present)
(1) Sedoheptulose 7-phosphate <=> D-glycero-alpha-D-manno-Heptose 7-phosphate (R09769, EC 5.3.1.28). Catalysed by D-sedoheptulose 7-phosphate isomerase: KIH87_03905, KIH87_17365.
(2) D-glycero-alpha-D-manno-Heptose 7-phosphate => D-glycero-alpha-D-manno-Heptose 1,7-bisphosphate. Reaction R09770. No gene is listed for this step.
(3) D-glycero-alpha-D-manno-Heptose 1,7-bisphosphate => D-glycero-alpha-D-manno-Heptose 1-phosphate. D-glycero-alpha-D-manno-Heptose 1,7-bisphosphate + H2O <=> D-glycero-alpha-D-manno-Heptose 1-phosphate + Orthophosphate (R09771, EC 3.1.3.83). Catalysed by D-glycero-D-manno-heptose 1,7-bisphosphate phosphatase: gmhB.
(4) D-glycero-alpha-D-manno-Heptose 1-phosphate => GDP-D-glycero-alpha-D-manno-heptose. Reaction R09772. No gene is listed for this step.

## Further reactions
* UDP-N-acetyl-alpha-D-glucosamine => UDP-2-acetamido-2,6-dideoxy-beta-L-arabino-hexos-4-ulose. UDP-N-acetyl-alpha-D-glucosamine <=> UDP-2-acetamido-2,6-dideoxy-beta-L-arabino-hexos-4-ulose + H2O (R09697, EC 4.2.1.115). Catalysed by UDP-N-acetylglucosamine 4,6-dehydratase: pseB (KIH87_03820).
* UDP-N-acetyl-alpha-D-glucosamine => UDP-2-acetamido-4-dehydro-2,6-dideoxyglucose. UDP-N-acetyl-alpha-D-glucosamine <=> UDP-2-acetamido-4-dehydro-2,6-dideoxyglucose + H2O (R10266, EC 4.2.1.135). Catalysed by UDP-N-acetylglucosamine 4,6-dehydratase: KIH87_04735.
* UDP-glucose => UDP-glucuronate. UDP-glucose + H2O + 2 NAD+ <=> UDP-glucuronate + 2 NADH + 2 H+ (R00286, EC 1.1.1.22). Catalysed by UDPglucose 6-dehydrogenase: KIH87_04830.
* N-Acetyl-D-mannosamine 6-phosphate <=> N-Acetylneuraminate 9-phosphate. N-Acetylneuraminate 9-phosphate + Orthophosphate <=> N-Acetyl-D-mannosamine 6-phosphate + Phosphoenolpyruvate + H2O (R04435, EC 2.5.1.56). Catalysed by N-acetylneuraminate synthase: KIH87_04060.
* Pseudaminic acid => CMP-pseudaminic acid. Pseudaminic acid + CTP <=> CMP-pseudaminic acid + Diphosphate (R09843, EC 2.7.7.81). Catalysed by pseudaminic acid cytidylyltransferase: pseF (KIH87_03830).
* dTDP-glucose => dTDP-4-oxo-6-deoxy-D-glucose. dTDP-glucose <=> dTDP-4-oxo-6-deoxy-D-glucose + H2O (R06513, EC 4.2.1.46). Catalysed by dTDP-glucose 4,6-dehydratase: KIH87_03910.
* UDP-N-acetyl-D-galactosamine => UDP-N-acetyl-D-galactosaminuronic acid. UDP-N-acetyl-D-galactosamine + 2 NAD+ + H2O <=> UDP-N-acetyl-D-galactosaminuronic acid + 2 NADH + 2 H+ (R06894, EC 1.1.1.-). Catalysed by UDP-N-acetyl-D-glucosamine/UDP-N-acetyl-D-galactosamine dehydrogenase: KIH87_04750.
* N-Acetyl-D-mannosamine => N-Acetylneuraminate. N-Acetylneuraminate + Orthophosphate <=> N-Acetyl-D-mannosamine + Phosphoenolpyruvate + H2O (R01804, EC 2.5.1.56). Catalysed by N-acetylneuraminate synthase: KIH87_04060.
* D-Mannose 1-phosphate <=> GDP-mannose. GTP + D-Mannose 1-phosphate <=> Diphosphate + GDP-mannose (R00885, EC 2.7.7.13). Catalysed by mannose-1-phosphate guanylyltransferase: KIH87_04045.
* D-Glucose 1-phosphate <=> UDP-glucose. UTP + D-Glucose 1-phosphate <=> Diphosphate + UDP-glucose (R00289, EC 2.7.7.9). Catalysed by UTP--glucose-1-phosphate uridylyltransferase: galU (KIH87_04835).
* N-Acetyl-alpha-D-glucosamine 1-phosphate => UDP-N-acetyl-alpha-D-glucosamine. UTP + N-Acetyl-alpha-D-glucosamine 1-phosphate <=> Diphosphate + UDP-N-acetyl-alpha-D-glucosamine (R00416, EC 2.7.7.23). Catalysed by bifunctional UDP-N-acetylglucosamine pyrophosphorylase / glucosamine-1-phosphate N-acetyltransferase: glmU (KIH87_02170).

## Compounds on the reference map, across all species
UDP-glucose; UDP-N-acetyl-alpha-D-glucosamine; UDP-alpha-D-galactose; D-Fructose 6-phosphate; GDP-mannose; D-Glucose 1-phosphate; CMP-N-acetylneuraminate; UDP-glucuronate; UDP-N-acetyl-D-galactosamine; N-Acetylneuraminate; D-Mannose 6-phosphate; GDP-L-fucose; CDP-glucose; UDP-D-galacturonate; D-Mannose 1-phosphate; N-Acetyl-D-mannosamine; dTDP-4-dehydro-beta-L-rhamnose; dTDP-glucose; UDP-N-acetyl-D-mannosamine; CDP-4-dehydro-6-deoxy-D-glucose; GDP-4-dehydro-6-deoxy-D-mannose; CDP-abequose; UDP-L-iduronate; GDP-6-deoxy-D-talose; GDP-6-deoxy-D-mannose; dTDP-6-deoxy-beta-L-talose; dTDP-L-rhamnose; CDP-3,6-dideoxy-D-glucose; CDP-3,6-dideoxy-D-mannose; UDP-alpha-D-galactofuranose; dTDP-4-amino-4,6-dideoxy-D-glucose; CDP-4-dehydro-3,6-dideoxy-D-glucose; dTDP-4-amino-4,6-dideoxy-D-galactose; N-Acetyl-alpha-D-glucosamine 1-phosphate; UDP-N-acetyl-2-amino-2-deoxy-D-glucuronate; UDP-2-acetamido-4-dehydro-2,6-dideoxyglucose; UDP-2-acetamido-4-amino-2,4,6-trideoxy-alpha-D-glucose; dTDP-4-acetamido-4,6-dideoxy-D-glucose; UDP-N-acetyl-D-mannosaminouronate; dTDP-D-fucose; dTDP-4-oxo-6-deoxy-D-glucose; dTDP-3-oxo-6-deoxy-D-glucose; dTDP-3-amino-3,6-dideoxy-D-glucose; UDP-N-acetyl-D-galactosaminuronic acid; CDP-4-dehydro-3,6-dideoxy-D-glucose epimer; CDP-ascarylose; UDP-2,3-diacetamido-2,3-dideoxy-alpha-D-glucuronate; UDP-2,3-diacetamido-2,3-dideoxy-alpha-D-mannuronate; UDP-2-acetamido-2,6-dideoxy-beta-L-arabino-hexos-4-ulose; dTDP-3-amino-3,6-dideoxy-alpha-D-galactopyranose; dTDP-3-dehydro-6-deoxy-alpha-D-galactopyranose; UDP-4-amino-4,6-dideoxy-N-acetyl-beta-L-altrosamine; UDP-2,4-bis(acetamido)-2,4,6-trideoxy-beta-L-altropyranose; 2,4-Bis(acetamido)-2,4,6-trideoxy-beta-L-altropyranose; Pseudaminic acid; CMP-pseudaminic acid; dTDP-3-acetamido-3,6-dideoxy-alpha-D-galactopyranose; UDP-2-acetamido-3-amino-2,3-dideoxy-alpha-D-glucuronate; UDP-2-acetamido-2-deoxy-alpha-D-ribo-hex-3-uluronate; dTDP-4-acetamido-4,6-dideoxy-alpha-D-galactose; GDP-4-dehydro-3,6-dideoxy-alpha-D-mannose; GDP-beta-L-colitose; GDP-4-amino-4,6-dideoxy-alpha-D-mannose; GDP-4-acetamido-4,6-dideoxy-alpha-D-mannose; dTDP-alpha-D-fucofuranose; UDP-2-acetamido-2,6-dideoxy-beta-L-talose; UDP-2-acetamido-2,6-dideoxy-beta-L-lyxo-4-hexulose; UDP-N-acetyl-beta-L-fucosamine; UDP-2-acetamido-2-deoxy-alpha-D-galacturonamide; UDP-2,3-dideoxy-2-acetamido-3-acetamidino-alpha-D-mannuronic acid; UDP-2-acetamido-4-(D-alanylamino)-2,4,6-trideoxy-alpha-D-glucopyranose; UDP-2-acetamido-4-(D-alanylamino)-2,4,6-trideoxy-alpha-D-mannopyranose; 2-Acetamido-4-(D-alanylamino)-2,4,6-trideoxy-D-mannopyranose; 5-N-Acetyl-7-N-(D-alanyl)-legionaminic acid; CMP-5-N-acetyl-7-N-(D-alanyl)-legionaminic acid; UDP-2,4-diacetamido-2,4,6-trideoxy-beta-L-idose; UDP-2,4-diacetamido-2,4,6-trideoxy-beta-L-gulose; 2,4-Diacetamido-2,4,6-trideoxy-beta-L-gulose; 5,7-Diacetamido-3,5,7,9-tetradeoxy-L-glycero-D-galacto-non-2-ulosonic acid; CMP-5,7-diacetamido-3,5,7,9-tetradeoxy-L-glycero-D-galacto-non-2-ulosonic acid; dTDP-3-acetamido-3,6-dideoxy-alpha-D-glucose; UDP-2-acetamido-2,6-dideoxy-beta-L-mannose; UDP-2-acetamido-2,6-dideoxy-beta-L-glucose; UDP-2-acetamido-2,6-dideoxy-alpha-D-galactose; UDP-2-acetamido-2,6-dideoxy-alpha-D-glucose; UDP-2,6-dideoxy-2-acetamidino-beta-L-galactose; UDP-4-amino-4,6-dideoxy-N-acetyl-beta-L-idosamine; GDP-N-formyl-alpha-D-perosamine; UDP-2-acetamido-4-amino-2,4,6-trideoxy-D-galactose; UDP-2-acetamido-2-deoxy-L-altruronic acid

## Modules complete in this genome
* UDP-ManNAcA biosynthesis, UDP-GlcNAc => UDP-ManNAcA (M01014)

## Related pathways
* Amino sugar and nucleotide sugar metabolism
